N-acetylneuraminate metabolism in Anaeromicrobium sediminis

Class: Amino-sugar metabolism. Proteins placed by automatic annotation (unreviewed entries).

Member: N-acylneuraminate cytidylyltransferase (EC 2.7.7.43). Genes: CCE28_03705 (A0A267MP19)
  an N-acylneuraminate + CTP = a CMP-N-acyl-beta-neuraminate + diphosphate [RHEA:11344]
